Lipopolysaccharide biosynthesis in Flavobacterium cauense R2A-7

Class: Bacterial outer membrane biogenesis. Proteins placed by automatic annotation (unreviewed entries).

Member: 3-deoxy-8-phosphooctulonate synthase (EC 2.5.1.55). Genes: IP98_02702 (V6S3N9)
  D-arabinose 5-phosphate + phosphoenolpyruvate + H2O = 3-deoxy-alpha-D-manno-2-octulosonate-8-phosphate + phosphate [RHEA:14053]
